Phosphatidylethanolamine biosynthesis in Aliirhizobium smilacinae

Class: Phospholipid metabolism. Proteins placed by automatic annotation (unreviewed entries).

Sub-pathway: phosphatidylethanolamine from CDP-diacylglycerol
Step 2 of 2: phosphatidylserine decarboxylase (EC 4.1.1.65). Genes: psd (FHP24_04610, A0A5C4XVL5)
  a 1,2-diacyl-sn-glycero-3-phospho-L-serine + H(+) = a 1,2-diacyl-sn-glycero-3-phosphoethanolamine + CO2 [RHEA:20828]
